A KEGG organism pathway
Organism: Brachybacterium sp. SGAir0954 (Prokaryotes > Bacteria > Actinomycetota > Brachybacterium)
Projected from a reference pathway through KEGG orthologs, so not all of it need apply to this organism.

## Reaction sequence 1 (genes listed for only part of it)
Step 1: CO2 + D-Ribulose 1,5-bisphosphate => 3-Phospho-D-glycerate. Reaction R00024. No gene is listed for this step.
Step 2: 3-Phospho-D-glycerate => 3-Phospho-D-glyceroyl phosphate. ATP + 3-Phospho-D-glycerate <=> ADP + 3-Phospho-D-glyceroyl phosphate (R01512, EC 2.7.2.3). Catalysed by phosphoglycerate kinase: pgk (C1N80_11340).
Step 3: 3-Phospho-D-glyceroyl phosphate => D-Glyceraldehyde 3-phosphate. D-Glyceraldehyde 3-phosphate + Orthophosphate + NAD+ <=> 3-Phospho-D-glyceroyl phosphate + NADH + H+ (R01061, EC 1.2.1.12). Catalysed by glyceraldehyde 3-phosphate dehydrogenase (phosphorylating): gap (C1N80_11345).
Step 4: D-Glyceraldehyde 3-phosphate <=> Glycerone phosphate (R01015, EC 5.3.1.1). Catalysed by triosephosphate isomerase (TIM): C1N80_11335.
Step 5: D-Glyceraldehyde 3-phosphate + Glycerone phosphate => D-Fructose 1,6-bisphosphate. D-Fructose 1,6-bisphosphate <=> Glycerone phosphate + D-Glyceraldehyde 3-phosphate (R01068, EC 4.1.2.13). Catalysed by fructose-bisphosphate aldolase, class II: C1N80_05775.
Step 6: D-Fructose 1,6-bisphosphate => D-Fructose 6-phosphate. Reaction R00762. No gene is listed for this step.
Step 7: D-Fructose 6-phosphate + D-Glyceraldehyde 3-phosphate <=> D-Erythrose 4-phosphate + D-Xylulose 5-phosphate (R01067, EC 2.2.1.1). Catalysed by transketolase: C1N80_11310.
Step 8: D-Erythrose 4-phosphate + Glycerone phosphate => Sedoheptulose 1,7-bisphosphate. Sedoheptulose 1,7-bisphosphate <=> Glycerone phosphate + D-Erythrose 4-phosphate (R01829, EC 4.1.2.13). Catalysed by fructose-bisphosphate aldolase, class II: C1N80_05775.
Step 9: From the product of step 7: D-Erythrose 4-phosphate + D-Fructose 6-phosphate => Sedoheptulose 7-phosphate + D-Glyceraldehyde 3-phosphate. Sedoheptulose 7-phosphate + D-Glyceraldehyde 3-phosphate <=> D-Erythrose 4-phosphate + D-Fructose 6-phosphate (R08575, EC 2.2.1.2). Catalysed by transaldolase: tal (C1N80_11315).
Step 10: From the product of step 8: Sedoheptulose 1,7-bisphosphate => Sedoheptulose 7-phosphate. Reaction R01845. No gene is listed for this step.
Step 11: Sedoheptulose 7-phosphate + D-Glyceraldehyde 3-phosphate <=> D-Ribose 5-phosphate + D-Xylulose 5-phosphate (R01641, EC 2.2.1.1). Catalysed by transketolase: C1N80_11310.
Step 12: D-Ribose 5-phosphate <=> D-Ribulose 5-phosphate (R01056, EC 5.3.1.6). Catalysed by ribose 5-phosphate isomerase B: C1N80_13030, C1N80_02505, C1N80_01705.
Step 13: From the product of step 11: D-Xylulose 5-phosphate => D-Ribulose 5-phosphate. D-Ribulose 5-phosphate <=> D-Xylulose 5-phosphate (R01529, EC 5.1.3.1). Catalysed by ribulose-phosphate 3-epimerase: rpe (C1N80_10900).
Step 14: D-Ribulose 5-phosphate => D-Ribulose 1,5-bisphosphate. Reaction R01523. No gene is listed for this step.

## Further reactions
Phosphoenolpyruvate => Oxaloacetate. Orthophosphate + Oxaloacetate <=> H2O + Phosphoenolpyruvate + CO2 (R00345, EC 4.1.1.31). Catalysed by phosphoenolpyruvate carboxylase: C1N80_15225.

This pathway is Carbon fixation in photosynthetic organisms - Brachybacterium sp. SGAir0954.
KEGG pathway brr00710
Class: Metabolism > Energy metabolism
